Pathway: Homologous recombination - Cytobacillus dafuensis
KEGG pathway bda03440
Organism: Cytobacillus dafuensis (Prokaryotes > Bacteria > Bacilli > Cytobacillus)
The steps and any description are KEGG's general ones. This genome's genes are matched to them by orthology.
Only part of this genome's gene assignments is listed here.
Class: Genetic Information Processing > Replication and repair

Homologous recombination (HR) is essential for the accurate repair of DNA double-strand breaks (DSBs), potentially lethal lesions. HR takes place in the late S-G2 phase of the cell cycle and involves the generation of a single-stranded region of DNA, followed by strand invasion, formation of a Holliday junction, DNA synthesis using the intact strand as a template, branch migration and resolution. It is investigated that RecA/Rad51 family proteins play a central role. The breast cancer susceptibility protein Brca2 and the RecQ helicase BLM (Bloom syndrome mutated) are tumor suppressors that maintain genome integrity, at least in part, through HR.

[Genes]
  pnp (FSZ17_10130): polyribonucleotide nucleotidyltransferase [K00962; EC 2.7.7.8]
  dnaB (FSZ17_23100): replicative DNA helicase [K02314; EC 5.6.2.3]
  FSZ17_16220: DNA primase [K02316; EC 2.7.7.101]
  polA (FSZ17_17400): DNA polymerase I [K02335; EC 2.7.7.7]
  dnaE (FSZ17_17490): DNA polymerase III subunit alpha [K02337; EC 2.7.7.7]
  dnaN (FSZ17_00010): DNA polymerase III subunit beta [K02338; EC 2.7.7.7]
  holA (FSZ17_16400): DNA polymerase III subunit delta [K02340; EC 2.7.7.7]
  holB (FSZ17_00190): DNA polymerase III subunit delta' [K02341; EC 2.7.7.7]
  dnaX (FSZ17_00120): DNA polymerase III subunit gamma/tau [K02343; EC 2.7.7.7]
  ssb (FSZ17_21790): single-strand DNA-binding protein [K03111]
  ssb (FSZ17_23130): single-strand DNA-binding protein [K03111]
  ruvA (FSZ17_16745): holliday junction DNA helicase RuvA [K03550]
  ruvB (FSZ17_16740): holliday junction DNA helicase RuvB [K03551; EC 5.6.2.4]
  recA (FSZ17_10260): recombination protein RecA [K03553]
  recX (FSZ17_06510): regulatory protein [K03565]
  FSZ17_16590: ATP-dependent RecD-like DNA helicase [K03581; EC 3.1.11.5]
  recO (FSZ17_16250): DNA repair protein RecO (recombination protein O) [K03584]
  recF (FSZ17_00020): DNA replication and repair protein RecF [K03629]
  recN (FSZ17_15670): DNA repair protein RecN (Recombination protein N) [K03631]
  recG (FSZ17_09660): ATP-dependent DNA helicase RecG [K03655; EC 5.6.2.4]
  recU (FSZ17_14765): recombination protein U [K03700]
  FSZ17_10075: PolC-type DNA polymerase III [K03763; EC 2.7.7.7]
  priA (FSZ17_09590): primosomal protein N' (replication factor Y) (superfamily II helicase) [K04066; EC 5.6.2.4]
  recR (FSZ17_00130): recombination protein RecR [K06187]
  recJ (FSZ17_16690): single-stranded-DNA-specific exonuclease [K07462; EC 3.1.-.-]
  dnaI (FSZ17_17360): primosomal protein DnaI [K11144]
  addA (FSZ17_07945): ATP-dependent helicase/nuclease subunit A [K16898; EC 5.6.2.4, 3.1.-.-]
  addB (FSZ17_07940): ATP-dependent helicase/nuclease subunit B [K16899; EC 5.6.2.4, 3.1.-.-]
